A KEGG organism pathway
Organism: Eucalyptus grandis (rose gum) (Eukaryotes > Plants > Eudicots > Myrtle family)
Derived from the reference map by orthology, which does not show that the pathway is active here.

[Reaction sequence 1 (genes listed for only part of it)]
1. Palmitoyl-CoA => 3-Dehydrosphinganine. Palmitoyl-CoA + L-Serine <=> 3-Dehydrosphinganine + CoA + CO2 (R01281, EC 2.3.1.50). Catalysed by serine palmitoyltransferase: 104440802, 104425766.
2. 3-Dehydrosphinganine => Sphinganine. Sphinganine + NADP+ <=> 3-Dehydrosphinganine + NADPH + H+ (R02978, EC 1.1.1.102). Catalysed by 3-dehydrosphinganine reductase: 104424660, 104424669, 104424652.
3. Sphinganine => Dihydroceramide. Reaction R06517. No gene is listed for this step.
4. Dihydroceramide => N-Acylsphingosine. Dihydroceramide + 2 Ferrocytochrome b5 + Oxygen + 2 H+ <=> N-Acylsphingosine + 2 Ferricytochrome b5 + 2 H2O (R06519, EC 1.14.19.17). Catalysed by sphingolipid 4-desaturase/C4-monooxygenase: 104445178.
5. N-Acylsphingosine => Sphingosine. N-Acylsphingosine + H2O <=> Fatty acid + Sphingosine (R01494, EC 3.5.1.23). Catalysed by neutral ceramidase: 104448906, 104422420, 104426397, 104451665.

[Further reactions]
  Sphingosine => Sphingosine 1-phosphate. Sphingosine + ATP <=> Sphingosine 1-phosphate + ADP (R01926, EC 2.7.1.91). Catalysed by sphingosine kinase: 104445363.
  Dihydroceramide => Sphinganine. Dihydroceramide + H2O <=> Fatty acid + Sphinganine (R06518, EC 3.5.1.23). Catalysed by dihydroceramidase: 104456021, 104441453; neutral ceramidase: 104448906, 104422420, 104426397, 104451665.
  Sphinganine => Sphinganine 1-phosphate. ATP + Sphinganine <=> ADP + Sphinganine 1-phosphate (R02976, EC 2.7.1.91). Catalysed by sphingosine kinase: 104445363.
  Sphinganine => Phytosphingosine. Sphinganine + 2 Ferrocytochrome b5 + Oxygen + 2 H+ <=> Phytosphingosine + 2 Ferricytochrome b5 + H2O (R06525, EC 1.14.18.5). Catalysed by sphinganine C4-monooxygenase: 104433626, 104449566.
  Phytoceramide => Phytosphingosine. Phytoceramide + H2O <=> Fatty acid + Phytosphingosine (R06528, EC 3.5.1.23). Catalysed by neutral ceramidase: 104448906, 104422420, 104426397, 104451665.
  Dihydroceramide => Phytoceramide. Dihydroceramide + 2 Ferrocytochrome b5 + Oxygen + 2 H+ <=> Phytoceramide + 2 Ferricytochrome b5 + H2O (R06526, EC 1.14.18.5). Catalysed by sphinganine C4-monooxygenase: 104433626, 104449566.
  N-Acylsphingosine => Ceramide 1-phosphate. ATP + N-Acylsphingosine <=> ADP + Ceramide 1-phosphate (R01495, EC 2.7.1.138). Catalysed by ceramide kinase: 104424318.
  Digalactosylceramide => Galactosylceramide. Digalactosylceramide + H2O <=> Galactosylceramide + D-Galactose (R04019, EC 3.2.1.22). Catalysed by alpha-galactosidase: 104455774, 104454456, 104420997, 104421185, 108954993, 104416280, 104454039, 120287648, 120288954, 120289132, 104441048.
  Glucosylceramide => N-Acylsphingosine. Glucosylceramide + H2O <=> D-Glucose + N-Acylsphingosine (R01498, EC 3.2.1.45). Catalysed by non-lysosomal glucosylceramidase: 104449825, 104456042, 104414375, 104420020.
  Lactosylceramide => Glucosylceramide. Lactosylceramide + H2O <=> Glucosylceramide + D-Galactose (R03355, EC 3.2.1.23). Catalysed by beta-galactosidase: 104421867; beta-galactosidase: 104424130.
  Gangliotriaosylceramide-II3 sulfate => Lactosylceramide sulfate. Gangliotriaosylceramide-II3 sulfate + H2O <=> Lactosylceramide sulfate + N-Acetyl-D-galactosamine (R12963, EC 3.2.1.52). Catalysed by hexosaminidase: 104455856, 104426226, 104426225, 120295321, 120296315.
  Globoside => alpha-D-Galactosyl-(1->4)-beta-D-galactosyl-(1->4)-beta-D-glucosyl-(1<->1)-ceramide. alpha-D-Galactosyl-(1->4)-beta-D-galactosyl-(1->4)-beta-D-glucosyl-(1<->1)-ceramide + N-Acetyl-D-galactosamine <=> Globoside + H2O (R04184, EC 3.2.1.52). Catalysed by hexosaminidase: 104455856, 104426226, 104426225, 120295321, 120296315.
  alpha-D-Galactosyl-(1->4)-beta-D-galactosyl-(1->4)-beta-D-glucosyl-(1<->1)-ceramide => Lactosylceramide. alpha-D-Galactosyl-(1->4)-beta-D-galactosyl-(1->4)-beta-D-glucosyl-(1<->1)-ceramide + H2O <=> D-Galactose + Lactosylceramide (R03618, EC 3.2.1.22). Catalysed by alpha-galactosidase: 104455774, 104454456, 104420997, 104421185, 108954993, 104416280, 104454039, 120287648, 120288954, 120289132, 104441048.
  D-Galactosyl-N-acetyl-D-galactosaminyl-(N-acetylneuraminyl)-D-galactosyl-D-glucosylceramide => N-Acetyl-D-galactosaminyl-(N-acetylneuraminyl)-D-galactosyl-D-glucosylceramide. D-Galactosyl-N-acetyl-D-galactosaminyl-(N-acetylneuraminyl)-D-galactosyl-D-glucosylceramide + H2O <=> N-Acetyl-D-galactosaminyl-(N-acetylneuraminyl)-D-galactosyl-D-glucosylceramide + D-Galactose (R04633, EC 3.2.1.23). Catalysed by beta-galactosidase: 104424130.
  N-Acetyl-D-galactosaminyl-(N-acetylneuraminyl)-D-galactosyl-D-glucosylceramide => GM3. N-Acetyl-D-galactosaminyl-(N-acetylneuraminyl)-D-galactosyl-D-glucosylceramide + H2O <=> GM3 + N-Acetyl-D-galactosamine (R04586, EC 3.2.1.52). Catalysed by hexosaminidase: 104455856, 104426226, 104426225, 120295321, 120296315.
  GA1 => GA2. GA1 + H2O <=> GA2 + D-Galactose (R05112, EC 3.2.1.23). Catalysed by beta-galactosidase: 104424130.
  GA2 => Lactosylceramide. GA2 + H2O <=> Lactosylceramide + N-Acetyl-D-galactosamine (R03492, EC 3.2.1.52). Catalysed by hexosaminidase: 104455856, 104426226, 104426225, 120295321, 120296315.
  D-Glucosylsphingosine => Sphingosine. D-Glucosylsphingosine + H2O <=> D-Glucose + Sphingosine (R13178, EC 3.2.1.45). Catalysed by non-lysosomal glucosylceramidase: 104449825, 104456042, 104414375, 104420020.

[Other genes on the map]
  104425099: prosaposin [K12382]
  120289784: LOW QUALITY PROTEIN: prosaposin-like [K12382]

[Compounds on the reference map, across all species]
L-Serine; Palmitoyl-CoA; N-Acylsphingosine; Sphingosine; Ethanolamine phosphate; Sphingomyelin; Sphinganine; Sphinganine 1-phosphate; Glucosylceramide; Lactosylceramide; Psychosine; Galactosylceramide; 3-Dehydrosphinganine; Ceramide 1-phosphate; D-Glucosylsphingosine; Globoside; Lactosylceramide sulfate; Sphingosyl-phosphocholine; GM3; alpha-D-Galactosyl-(1->4)-beta-D-galactosyl-(1->4)-beta-D-glucosyl-(1<->1)-ceramide; N-Acetyl-D-galactosaminyl-(N-acetylneuraminyl)-D-galactosyl-D-glucosylceramide; D-Galactosyl-N-acetyl-D-galactosaminyl-(N-acetylneuraminyl)-D-galactosyl-D-glucosylceramide; Ceramide 2-aminoethylphosphonate; Ceramide phosphoethanolamine; Sphingosine 1-phosphate; Sulfatide; Digalactosylceramide; Digalactosylceramide sulfate; GM4; GA2; GA1; Dihydroceramide; Phytosphingosine; Phytoceramide; Gangliotriaosylceramide-II3 sulfate

The pathway described above: Sphingolipid metabolism - Eucalyptus grandis (rose gum)
KEGG pathway egr00600
Class: Metabolism > Lipid metabolism

[Modules complete in this genome]
  Sphingosine biosynthesis (M00099)
  Ceramide biosynthesis (M00094)

[Related pathways]
  Glycine, serine and threonine metabolism; Glycosphingolipid biosynthesis - lacto and neolacto series; Glycosphingolipid biosynthesis - globo and isoglobo series; Glycosphingolipid biosynthesis - ganglio series
